Organism: Vaccinium macrocarpon
Source: MapMan bin assignment (PLAZA 5.0)

Genes assigned to this bin (3):
- vmacro12835
- vmacro08632
- vmacro20188

MapMan bin: Protein homeostasis > autophagy > initiation complex > kinase component ATG1
Identifier: 19.3.1.1
Parent bin: Protein homeostasis > autophagy > initiation complex
